Organism: Micromonas commoda
Source: MapMan bin assignment (PLAZA 5.0)

Hydroxymethyltransferase (1):
MCO07G022

MapMan bin: Amino acid metabolism > biosynthesis > serine family > glycine
Identifier: 4.1.4.3
Parent bin: Amino acid metabolism > biosynthesis > serine family
Child terms with annotated genes: Amino acid metabolism > biosynthesis > serine family > glycine > serine hydroxymethyltransferase (SHM) (1)
